Murein Recycling in Zhongshania aliphaticivorans SM2
Subsystem of EMBL GEMs Zhongshania aliphaticivorans SM2, a genome-scale metabolic model of Zhongshania aliphaticivorans SM2. It holds 24 reactions and 18 genes.
The model file names no subsystems; reactions are grouped by the subsystem or pathway that their identifiers have in BiGG, VMH, KEGG or MetaCyc, so a group may be only a fragment of its pathway.

reaction | equation | compartment | EC | gene rule | PMID
Murein D,D-endopeptidase (murein5px4p) (periplasm) | H2O + Two disacharide linked murein units, pentapeptide crosslinked tetrapeptide (A2pm->D-ala) (middle of chain) -> Two linked disacharide pentapeptide and tetrapeptide murein units (uncrosslinked, middle of chain) | periplasm | - | WP_008246363.1 | -
Murein D,D-endopeptidase (murein4px4px4p) (periplasm) | H2O + Three disacharide linked murein units (tetrapeptide crosslinked tetrapeptide (A2pm->D-ala) & tetrapeptide corsslinked tetrapeptide (A2pm->D-ala)) (middle of chain) -> Three disacharide linked murein units (tetrapeptide crosslinked tetrapeptide (A2pm->D-ala), one uncrosslinked tetrapaptide) (middle of chain) | periplasm | - | WP_008246363.1 | -
Murein lytic transglycosylase (murein4px4p4p) (periplasm) | Three disacharide linked murein units (tetrapeptide crosslinked tetrapeptide (A2pm->D-ala), one uncrosslinked tetrapaptide) (middle of chain) -> N-Acetyl-D-glucosamine(anhydrous)N-Acetylmuramyl-tetrapeptide + Two disacharide linked murein units, tetrapeptide corsslinked tetrapeptide (A2pm->D-ala) (middle of chain) | periplasm | - | AZF00_RS05575 or AZF00_RS13215 or AZF00_RS09215 or mltB or WP_062383506.1 or WP_081482610.1 | -
N-Acetyl-D-glucosamine(anhydrous)N-Acetylmuramyl-tetrapeptide amidase (periplasm) | N-Acetyl-D-glucosamine(anhydrous)N-Acetylmuramyl-tetrapeptide + H2O -> L-alanine-D-glutamate-meso-2,6-diaminoheptanedioate-D-alanine + N-Acetyl-D-glucosamine(anhydrous)N-Acetylmuramic acid | periplasm | - | AZF00_RS03620 | -
Tetrapeptide (LalaDgluMdapDala) transport via ABC system (periplasm) | ATP [cytosol] + H2O [cytosol] + L-alanine-D-glutamate-meso-2,6-diaminoheptanedioate-D-alanine [periplasm] -> L-alanine-D-glutamate-meso-2,6-diaminoheptanedioate-D-alanine [cytosol] + ADP [cytosol] + H+ [cytosol] + Phosphate [cytosol] | several | - | - | -
UDP-N-acetylmuramate:L-alanyl-gamma-D-glutamyl-meso-diaminopimelate-D-alanine ligase | L-alanine-D-glutamate-meso-2,6-diaminoheptanedioate-D-alanine + ATP + UDP-N-acetylmuramate -> ADP + H+ + Phosphate + UDP-N-acetylmuramoyl-L-alanyl-D-gamma-glutamyl-meso-2,6-diaminopimelate-D-alanine | cytosol | - | mpl | -
UDP-N-acetylmuramoyl-L-alanyl-D-gamma-glutamyl-meso-2,6-diaminopimelate-D-alanine L,D-carboxypeptidase | H2O + UDP-N-acetylmuramoyl-L-alanyl-D-gamma-glutamyl-meso-2,6-diaminopimelate-D-alanine -> D-Alanine + UDP-N-acetylmuramoyl-L-alanyl-D-gamma-glutamyl-meso-2,6-diaminopimelate | cytosol | - | - | -
GlcNAc-anhMurNAc transport in via proton symport (periplasm) | N-Acetyl-D-glucosamine(anhydrous)N-Acetylmuramic acid [periplasm] + H+ [periplasm] -> N-Acetyl-D-glucosamine(anhydrous)N-Acetylmuramic acid [cytosol] + H+ [cytosol] | several | - | AZF00_RS14370 | -
N-Acetyl-D-glucosamine(anhydrous)N-Acetylmuramyl beta -1,4-N-acetylglucosaminidase | N-Acetyl-D-glucosamine(anhydrous)N-Acetylmuramic acid + H2O -> N-Acetyl-D-glucosamine + 1,6-anhydrous-N-Acetylmuramate | cytosol | - | - | -
N-acetylglucosamine kinase | N-Acetyl-D-glucosamine + ATP -> N-Acetyl-D-glucosamine 6-phosphate + ADP + H+ | cytosol | 2.7.1.59 | - | -
1,6-anhydrous-N-Acetylmuramate kinase | 1,6-anhydrous-N-Acetylmuramate + ATP + H2O -> N-acetylmuramate 6-phosphate + ADP + H+ | cytosol | - | AZF00_RS01995 | -
GlcNAc-anhMurNAc tetrapeptide transport in via proton symport (periplasm) | N-Acetyl-D-glucosamine(anhydrous)N-Acetylmuramyl-tetrapeptide [periplasm] + H+ [periplasm] -> N-Acetyl-D-glucosamine(anhydrous)N-Acetylmuramyl-tetrapeptide [cytosol] + H+ [cytosol] | several | - | AZF00_RS14370 | -
N-Acetyl-D-glucosamine(anhydrous)N-Acetylmuramyl-tetrapeptide amidase | N-Acetyl-D-glucosamine(anhydrous)N-Acetylmuramyl-tetrapeptide + H2O -> L-alanine-D-glutamate-meso-2,6-diaminoheptanedioate-D-alanine + N-Acetyl-D-glucosamine(anhydrous)N-Acetylmuramic acid | cytosol | - | ampD | -
Murein D,D-endopeptidase (murein4px4p) (periplasm) | H2O + Two disacharide linked murein units, tetrapeptide corsslinked tetrapeptide (A2pm->D-ala) (middle of chain) -> Two linked disacharide tetrapeptide murein units (uncrosslinked, middle of chain) | periplasm | - | WP_008246363.1 | -
Murein lytic transglycosylase (murein4p4p) (periplasm) | Two linked disacharide tetrapeptide murein units (uncrosslinked, middle of chain) -> 2 N-Acetyl-D-glucosamine(anhydrous)N-Acetylmuramyl-tetrapeptide | periplasm | - | AZF00_RS05575 or AZF00_RS13215 or AZF00_RS09215 or mltB or WP_062383506.1 or WP_081482610.1 | -
Murein L,D-endopeptidase (murein5px3p) (periplasm) | H2O + Two disacharide linked murein units, pentapeptide corsslinked tripeptide (A2pm->A2pm) (middle of chain) -> Two linked disacharide pentapeptide and tripeptide murein units (uncrosslinked, middle of chain) | periplasm | - | sppA or AZF00_RS11490 or AZF00_RS15890 or AZF00_RS01545 or AZF00_RS02000 or AZF00_RS11475 | -
Murein lytic transglycosylase (murein4p3p) (periplasm) | Two linked disacharide tetrapeptide and tripeptide murein units (uncrosslinked, middle of chain) -> N-Acetyl-D-glucosamine(anhydrous)N-Acetylmuramyl-tripeptide + N-Acetyl-D-glucosamine(anhydrous)N-Acetylmuramyl-tetrapeptide | periplasm | - | AZF00_RS05575 or AZF00_RS13215 or AZF00_RS09215 or mltB or WP_062383506.1 or WP_081482610.1 | -
N-Acetyl-D-glucosamine(anhydrous)N-Acetylmuramyl-tripeptide amidase (periplasm) | N-Acetyl-D-glucosamine(anhydrous)N-Acetylmuramyl-tripeptide + H2O -> L-alanine-D-glutamate-meso-2,6-diaminoheptanedioate + N-Acetyl-D-glucosamine(anhydrous)N-Acetylmuramic acid | periplasm | - | AZF00_RS03620 | -
GlcNAc-anhMurNAc tripeptide transport in via proton symport (periplasm) | N-Acetyl-D-glucosamine(anhydrous)N-Acetylmuramyl-tripeptide [periplasm] + H+ [periplasm] -> N-Acetyl-D-glucosamine(anhydrous)N-Acetylmuramyl-tripeptide [cytosol] + H+ [cytosol] | several | - | AZF00_RS14370 | -
N-Acetyl-D-glucosamine(anhydrous)N-Acetylmuramyl-tripeptide amidase | N-Acetyl-D-glucosamine(anhydrous)N-Acetylmuramyl-tripeptide + H2O -> L-alanine-D-glutamate-meso-2,6-diaminoheptanedioate + N-Acetyl-D-glucosamine(anhydrous)N-Acetylmuramic acid | cytosol | - | ampD | -
UDP-N-acetylmuramate:L-alanyl-gamma-D-glutamyl-meso-diaminopimelate ligase | L-alanine-D-glutamate-meso-2,6-diaminoheptanedioate + ATP + UDP-N-acetylmuramate -> ADP + H+ + Phosphate + UDP-N-acetylmuramoyl-L-alanyl-D-gamma-glutamyl-meso-2,6-diaminopimelate | cytosol | - | mpl | -
N-Acetyl-D-glucosamine(anhydrous)N-Acetylmuramyl-tripeptide beta -1,4-N-acetylglucosaminidase | N-Acetyl-D-glucosamine(anhydrous)N-Acetylmuramyl-tripeptide + H2O -> N-Acetyl-D-glucosamine + 1,6-anhydrous-N-Acetylmuramyl-tripeptide | cytosol | - | - | -
Anhydrous-N-Acetylmuramyl-tripeptide amidase | 1,6-anhydrous-N-Acetylmuramyl-tripeptide + H2O -> L-alanine-D-glutamate-meso-2,6-diaminoheptanedioate + 1,6-anhydrous-N-Acetylmuramate | cytosol | - | ampD | -
Murein lytic transglycosylase (murein3p3p) (periplasm) | Two linked disacharide tripeptide murein units (uncrosslinked, middle of chain) -> 2 N-Acetyl-D-glucosamine(anhydrous)N-Acetylmuramyl-tripeptide | periplasm | - | AZF00_RS05575 or AZF00_RS13215 or AZF00_RS09215 or mltB or WP_062383506.1 or WP_081482610.1 | -

Genes: ampD, AZF00_RS03620, AZF00_RS14370, AZF00_RS01995, WP_008246363.1, sppA, AZF00_RS11490, AZF00_RS15890, AZF00_RS01545, AZF00_RS02000, AZF00_RS11475, AZF00_RS05575, AZF00_RS13215, AZF00_RS09215, mltB, WP_062383506.1, WP_081482610.1, mpl